Transport, Outer Membrane in Nitrospira japonica
Subsystem of EMBL GEMs Nitrospira japonica, a genome-scale metabolic model of Nitrospira japonica. It holds 19 reactions and 4 genes.
The model file names no subsystems; reactions are grouped by the subsystem or pathway that their identifiers have in BiGG, VMH, KEGG or MetaCyc, so a group may be only a fragment of its pathway.

- 4-Hydroxybenzaldehyde [extracellular space] <-> 4-Hydroxybenzaldehyde [periplasm]. 4-hydroxybenzaldehyde transport via diffusion (extracellular to periplasm), encoded by WP_080886005.1 or WP_080886178.1.
- Arsenate [extracellular space] <-> Arsenate [periplasm]. Arsenate transporter (extracellular to periplasm), encoded by WP_080886005.1 or WP_080886178.1.
- Benzoate [extracellular space] <-> Benzoate [periplasm]. Benzoate transport via diffusion (extracellular to periplasm), encoded by WP_080886005.1 or WP_080886178.1.
- Chromate [extracellular space] <-> Chromate [periplasm]. Cromate transport via diffusion (extracellular to periplasm), encoded by WP_080886005.1 or WP_080886178.1.
- Dodecanoate (n-C12:0) [extracellular space] -> Dodecanoate (n-C12:0) [periplasm]. Fatty acid (dodecanoate) transport via facilitated irreversible diffusion (extracellular to periplasm), encoded by WP_080887342.1.
- Fe-enterobactin [extracellular space] + H+ [periplasm] -> H+ [cytosol] + Fe-enterobactin [periplasm]. Fe-enterobactin transport via ton system (extracellular), no gene assigned.
- Guanine [extracellular space] <-> Guanine [periplasm]. Guanine transport via diffusion (extracellular to periplasm), encoded by WP_080886005.1 or WP_080886178.1.
- Hexadecanoate (n-C16:0) [extracellular space] -> Hexadecanoate (n-C16:0) [periplasm]. Hexadecanoate transport via facilitated irreversible diffusion (extracellular to periplasm), encoded by WP_080887342.1.
- Hexadecenoate (n-C16:1) [extracellular space] -> Hexadecenoate (n-C16:1) [periplasm]. Hexadecenoate transport via facilitated irreversible diffusion (extracellular to periplasm), encoded by WP_080887342.1.
- 4-Hydroxyphenylacetate [extracellular space] <-> 4-Hydroxyphenylacetate [periplasm]. 4-hydroxyphenylacetate transport via diffusion (extracellular to periplasm), encoded by WP_080888347.1.
- Isobutyrate [extracellular space] <-> Isobutyrate [periplasm]. Isobutyrate transport via diffusion (extracellular to periplasm), encoded by WP_080886005.1 or WP_080886178.1.
- KDO(2)-lipid IV(A) [periplasm] -> KDO(2)-lipid IV(A) [extracellular space]. KDO(2)-lipid IV A transport via vector (periplasm to extracellular), no gene assigned.
- Octadecanoate (n-C18:0) [extracellular space] -> Octadecanoate (n-C18:0) [periplasm]. Octadecanoate transport via facilitated irreversible diffusion (extracellular to periplasm), encoded by WP_080887342.1.
- Octadecenoate (n-C18:1) [extracellular space] -> Octadecenoate (n-C18:1) [periplasm]. Octadecenoate (n-C18:1) transport via facilitated irreversible diffusion (extracellular to periplasm), encoded by WP_080887342.1.
- Protoheme [periplasm] -> Protoheme [extracellular space]. Protoheme transport irreversible out via diffusion (periplasm to extracellular), no gene assigned.
- H+ [periplasm] + Salmochelin-S4-Fe-III [extracellular space] -> H+ [cytosol] + Salmochelin-S4-Fe-III [periplasm]. Salmochelin S4 Fe III transport via ton system extracellular, no gene assigned.
- Toluene [extracellular space] <-> Toluene [periplasm]. Toluene  outer membrane porin transport, encoded by WP_080886005.1 or WP_080886178.1.
- Tetradecanoate (n-C14:0) [extracellular space] -> Tetradecanoate (n-C14:0) [periplasm]. Tetradecanoate transport via facilitated irreversible diffusion (extracellular to periplasm), encoded by WP_080887342.1.
- Tetradecenoate (n-C14:1) [extracellular space] -> Tetradecenoate (n-C14:1) [periplasm]. Tetradecenoate transport via facilitated irreversible diffusion (extracellular to periplasm), encoded by WP_080887342.1.

Genes: WP_080886005.1, WP_080886178.1, WP_080887342.1, WP_080888347.1